A KEGG organism pathway
Organism: Bradyrhizobium icense (Prokaryotes > Bacteria > Alphaproteobacteria > Bradyrhizobium)
Genes are placed on KEGG's reference pathway by orthology. The organism may not use every step.

Genes
  LMTR13_06575: Ku protein [K10979]
  LMTR13_08590: hypothetical protein [K10979]
  LMTR13_11860: Ku protein [K10979]
  LMTR13_12130: Ku protein [K10979]
  LMTR13_06580: ATP-dependent DNA ligase [K01971; EC 6.5.1.1]
  LMTR13_08560: ATP-dependent DNA ligase [K01971; EC 6.5.1.1]

The pathway described above: Non-homologous end-joining - Bradyrhizobium icense
KEGG pathway bic03450
Class: Genetic Information Processing > Replication and repair
